AMP biosynthesis via salvage pathway in Loigolactobacillus backii

Class: Purine metabolism. Proteins placed by automatic annotation (unreviewed entries).

Sub-pathway: AMP from ADP
Step 1 of 1: adenylate kinase (EC 2.7.4.3). Genes: adk (AYR53_06365, A0A192H235)
  AMP + ATP = 2 ADP [RHEA:12973]

Sub-pathway: AMP from adenine
Step 1 of 1: adenine phosphoribosyltransferase (EC 2.4.2.7). Genes: apt (AYR53_10085, A0A192H4D1)
  AMP + diphosphate = 5-phospho-alpha-D-ribose 1-diphosphate + adenine [RHEA:16609]
